One subsystem of EMBL GEMs Spirochaeta africana DSM 8902, a genome-scale metabolic model of Spirochaeta africana DSM 8902: 15 reactions and 12 genes.
The model file names no subsystems; reactions are grouped by the subsystem or pathway that their identifiers have in BiGG, VMH, KEGG or MetaCyc, so a group may be only a fragment of its pathway.

1. Adenosylhomocysteinase, EC 3.3.1.1
   S-Adenosyl-L-homocysteine + H2O <=> Adenosine + L-Homocysteine  (cytosol)
   Genes: WP_014454118.1

2. Methionine synthase, EC 2.1.1.13
   5-Methyltetrahydrofolate + L-Homocysteine => H+ + L-Methionine + 5,6,7,8-Tetrahydrofolate  (cytosol)
   Genes: WP_014456305.1 or WP_083849390.1

3. Methionine adenosyltransferase, EC 2.5.1.6
   ATP + H2O + L-Methionine => S-Adenosyl-L-methionine + Phosphate + Diphosphate  (cytosol)
   Genes: WP_014454119.1

4. Methionine oxidation (spontaneous)
   Hydrogen peroxide + L-Methionine => H2O + L-Methionine Sulfoxide  (cytosol)
   Genes: none (spontaneous)

5. L-methionine-S-oxide reductase, EC 1.8.4.14
   L-Methionine Sulfoxide + Reduced thioredoxin => H2O + L-Methionine + Oxidized thioredoxin  (cytosol)
   Genes: WP_014455805.1

6. Methionine oxidation 2 (spontaneous)
   Hydrogen peroxide + L-Methionine => H2O + L-methionine-R-sulfoxide  (cytosol)
   Genes: none (spontaneous)

7. L-methionine-R-sulfoxide reductase, EC 1.8.4.14
   L-methionine-R-sulfoxide + Reduced thioredoxin => H2O + L-Methionine + Oxidized thioredoxin  (cytosol)
   Genes: (WP_014456557.1 and WP_014456696.1) or (WP_014456646.1 and WP_014456696.1)

8. METS, EC 2.1.1.13
   5-Methyltetrahydrofolate + L-Homocysteine => L-Methionine + 5,6,7,8-Tetrahydrofolate  (cytosol)
   Genes: WP_014456305.1 or WP_083849390.1

9. S-adenosylhomocysteine nucleosidase, EC 3.2.2.9
   S-Adenosyl-L-homocysteine + H2O => Adenine + S-Ribosyl-L-homocysteine  (cytosol)
   Genes: WP_014456573.1

10. Homoserine O trans acetylase, EC 2.3.1.31
   Acetyl-CoA + L-Homoserine <=> CoA + O Acetyl L homoserine  (cytosol)
   Genes: WP_014454544.1 or WP_014456075.1

11. O acetylhomoserine  thiol  lyase, EC 2.5.1.49
   Hydrogen sulfide + O Acetyl L homoserine => Acetate + H+ + L-Homocysteine  (cytosol)
   Genes: WP_014456075.1

12. Homoserine O-succinyltransferase, EC 2.3.1.46
   L-Homoserine + Succinyl-CoA => CoA + O-Succinyl-L-homoserine  (cytosol)
   Genes: WP_014454544.1

13. O-succinylhomoserine lyase (L-cysteine), EC 2.5.1.48
   L-Cysteine + O-Succinyl-L-homoserine => L-Cystathionine + H+ + Succinate  (cytosol)
   Genes: WP_014456075.1

14. Cystathionine b-lyase, EC 4.4.1.8
   L-Cystathionine + H2O => L-Homocysteine + Ammonium + Pyruvate  (cytosol)
   Genes: WP_014456574.1

15. O-succinylhomoserine lyase (H2S), EC 2.5.1.48
   Hydrogen sulfide + O-Succinyl-L-homoserine => H+ + L-Homocysteine + Succinate  (cytosol)
   Genes: WP_014456075.1

Subsystem: Methionine Metabolism